A KEGG organism pathway
Organism: Roseomonas gilardii (Prokaryotes > Bacteria > Alphaproteobacteria > Roseomonas)
Projected from a reference pathway through KEGG orthologs, so not all of it need apply to this organism.

Reaction sequence 1 (genes listed for only part of it)
(1) Geranylgeranyl diphosphate => Prephytoene diphosphate. 2 Geranylgeranyl diphosphate <=> Diphosphate + Prephytoene diphosphate (R02065, EC 2.5.1.32). Catalysed by 15-cis-phytoene synthase: RGI145_08645.
(2) Prephytoene diphosphate => 15-cis-Phytoene. Prephytoene diphosphate <=> Diphosphate + 15-cis-Phytoene (R04218, EC 2.5.1.32). Catalysed by 15-cis-phytoene synthase: RGI145_08645.
(3) 15-cis-Phytoene => 15,9'-dicis-Phytofluene. Reaction R09653. No gene is listed for this step.
(4) 15,9'-dicis-Phytofluene => 9,15,9'-tricis-zeta-Carotene. Reaction R09654. No gene is listed for this step.
(5) 9,15,9'-tricis-zeta-Carotene => 9,9'-dicis-zeta-Carotene. Reaction R09655. No gene is listed for this step.
(6) 9,9'-dicis-zeta-Carotene => 7,9,9'-tricis-Neurosporene. Reaction R09656. No gene is listed for this step.
(7) 7,9,9'-tricis-Neurosporene => 7,9,7',9'-tetracis-Lycopene. Reaction R09658. No gene is listed for this step.
(8) 7,9,7',9'-tetracis-Lycopene => Lycopene. Reaction R07512. No gene is listed for this step.
(9) From the product of step 2: 15-cis-Phytoene => all-trans-Phytofluene. 15-cis-Phytoene + Acceptor <=> all-trans-Phytofluene + Reduced acceptor (R09692, EC 1.3.99.28, 1.3.99.29, 1.3.99.31). Catalysed by phytoene desaturase: RGI145_04010.
(10) all-trans-Phytofluene => all-trans-zeta-Carotene. all-trans-Phytofluene + Acceptor <=> all-trans-zeta-Carotene + Reduced acceptor (R04787, EC 1.3.99.28, 1.3.99.29, 1.3.99.31). Catalysed by phytoene desaturase: RGI145_04010.
(11) all-trans-zeta-Carotene => all-trans-Neurosporene. all-trans-zeta-Carotene + Reduced acceptor + Oxygen <=> all-trans-Neurosporene + 2 H2O + Acceptor (R04798, EC 1.3.99.26, 1.3.99.28, 1.3.99.31). Catalysed by phytoene desaturase: RGI145_04010.
(12) all-trans-Neurosporene => Lycopene. all-trans-Neurosporene + Reduced acceptor + Oxygen <=> Lycopene + Acceptor + 2 H2O (R04800, EC 1.3.99.26, 1.3.99.31). Catalysed by phytoene desaturase: RGI145_04010.

Further reactions
- 4,4'-Diaponeurosporen-4-al => 4,4'-Diaponeurosporenic acid. 4,4'-Diaponeurosporen-4-al + Reduced acceptor + Oxygen <=> 4,4'-Diaponeurosporenic acid + Acceptor + H2O (R09728, EC 1.2.99.-). Catalysed by diapolycopene oxygenase: RGI145_04005.
- Prephytoene diphosphate => 15-cis-Phytoene. Prephytoene diphosphate <=> all-trans-Phytoene + Diphosphate (R07270, EC 2.5.1.32). Catalysed by 15-cis-phytoene synthase: RGI145_08645.
- 4,4'-Diaponeurosporene => 4,4'-Diaponeurosporenic acid. 4,4'-Diaponeurosporene + 3 Reduced acceptor + 3 Oxygen <=> 4,4'-Diaponeurosporenic acid + 3 Acceptor + 4 H2O (R07654). Catalysed by diapolycopene oxygenase: RGI145_04005.
- 4,4'-Diapolycopene => 4,4'-Diapolycopenedial. 4,4'-Diapolycopene + 4 Reduced acceptor + 4 Oxygen <=> 4,4'-Diapolycopenedial + 4 Acceptor + 6 H2O (R09671, EC 1.14.99.44). Catalysed by diapolycopene oxygenase: RGI145_04005.

The pathway described above: Carotenoid biosynthesis - Roseomonas gilardii
KEGG pathway rgi00906
Class: Metabolism > Metabolism of terpenoids and polyketides

Modules complete in this genome
- Lycopene biosynthesis, geranylgeranyl-PP => lycopene (M00097)
